Organism: Amycolatopsis thermoflava. Proteins placed by automatic annotation (unreviewed entries).

Sub-pathway: UDP-alpha-D-glucuronate from UDP-alpha-D-glucose
Step 1 of 1: UDP-glucose 6-dehydrogenase (EC 1.1.1.22). Genes: EDD35_0506 (A0A3N2GNR4), EDD35_3319 (A0A3N2GWD2)
  UDP-alpha-D-glucose + 2 NAD(+) + H2O = UDP-alpha-D-glucuronate + 2 NADH + 3 H(+) [RHEA:23596]

Pathway: UDP-alpha-D-glucuronate biosynthesis (nucleotide-sugar biosynthesis) in Amycolatopsis thermoflava.
